5-phospho-alpha-D-ribose 1-diphosphate biosynthesis in Lynx canadensis

Class: Metabolic intermediate biosynthesis. Proteins placed by automatic annotation (unreviewed entries).

Sub-pathway: 5-phospho-alpha-D-ribose 1-diphosphate from D-ribose 5-phosphate (route I)
Step 1 of 1: ribose-phosphate diphosphokinase (EC 2.7.6.1). Genes: PRPS2 (A0A667HS24)
  D-ribose 5-phosphate + ATP = 5-phospho-alpha-D-ribose 1-diphosphate + AMP + H(+) [RHEA:15609]

Not placed at a step:
Other members. Genes: PRPS1L1 (A0A667G8V8), PRPS1 (A0A667IHX0)
